L-valine degradation in Phytophthora fragariae

Class: Amino-acid degradation. Proteins placed by automatic annotation (unreviewed entries).

Member: 3-hydroxyisobutyrate dehydrogenase (EC 1.1.1.31). Genes: PF005_g3681 (A0A6A3EX64)
  3-hydroxy-2-methylpropanoate + NAD(+) = 2-methyl-3-oxopropanoate + NADH + H(+) [RHEA:17681]
